Organism: Paraconexibacter antarcticus 02-257, genome GCF_024220175.1 (Actinomycetota); 1 of 7 orthologous groups of one pathway present.

- NqrF, Na+-transporting NADH:ubiquinone oxidoreductase, subunit NqrF (COG2871; EC 7.2.1.1): NBH00_RS21785 (WP_254570677.1, 353 aa)
  a ubiquinone + n Na(+)(in) + NADH + H(+) = a ubiquinol + n Na(+)(out) + NAD(+)
Not found in this genome: NqrA (COG1726), NqrB (COG1805), NqrC (COG2869), NqrD (COG1347), NqrE (COG2209), NqrM (COG2991)

Pathway or system: Na+-translocating NADH dehydrogenase.
